Organism: Mus musculus (translated from human by orthology)

Regulation collected from pathway and interaction resources:
- Fcgrt acts on [this gene product] [Cellinker; PMID 32589946]
- Lilra6 acts on [this gene product] [Cellinker; PMID 32589946]
- Pira12 acts on [this gene product] [Cellinker; PMID 32589946]
- Pira13 acts on [this gene product] [Cellinker; PMID 32589946]
- Pira2 acts on [this gene product] [Cellinker; PMID 32589946]
- Tnfrsf17 (Tumor necrosis factor receptor superfamily member 17) acts on [this gene product] [Cellinker; PMID 32589946]

Target: Cd300e
Identifier: Q8K249
Protein name: CMRF35-like molecule 2